Organism: Actinidia chinensis

Inferred computationally, by protein orthology, from the curated rice pathway; names of forms and residue numbers follow that pathway's proteins.

Steps, following the curated links (steps without a link are placed after those that make their inputs):

Reaction 1: O2+L-aspartate->H2O2+iminoaspartate
L-Asp [cytosol] + O2 [cytosol] → iminoaspartate [cytoplasm] + H2O2 [cytosol]
Catalysed by: Homologues of L-aspartate oxidase 1 (LOC_OS02G04170.1) [cytosol], oxidoreductase activity, acting on the CH-NH2 group of donors, oxygen as acceptor (EC 1.4.3)
Where:
  L-Asp = L-aspartate(1-)
  iminoaspartate = iminoaspartic acid
  Homologues of L-aspartate oxidase 1 (LOC_OS02G04170.1) = any of CEY00_Acc30627, CEY00_Acc05676
Next: step 2

Reaction 2: iminoaspartate+dihydroxy-acetone-phosphate->quinolinate+H2O+phosphate
iminoaspartate [cytoplasm] + DHAP [cytosol] → 2 H2O [cytosol] + Pi [cytosol] + QUIN [cytosol]
Catalysed by: Homologues of Fe-S metabolism associated domain containing protein (LOC_OS12G19304.1) [cytosol], quinolinate synthetase A activity
Where:
  DHAP = glycerone phosphate(2-)
  QUIN = quinolinate(2-)
  Homologues of Fe-S metabolism associated domain containing protein (LOC_OS12G19304.1) = any of CEY00_Acc22035, CEY00_Acc26779
Next: step 3

Reaction 3: Nicotinate-nucleotide pyrophosphorylase (carboxylating)
PRPP + QUIN → CO2 + PPi + NAMN
Location: cytosol
Catalysed by: Homologues of nicotinate-nucleotide pyrophosphorylase (LOC_OS09G38060.1), nicotinate-nucleotide diphosphorylase (carboxylating) activity (EC 2.4.2.19)
Where:
  PRPP = 5-O-phosphonato-alpha-D-ribofuranosyl diphosphate(5-)
  NAMN = nicotinate D-ribonucleotide(2-)
  Homologues of nicotinate-nucleotide pyrophosphorylase (LOC_OS09G38060.1) = any of CEY00_Acc02618, CEY00_Acc31208

Reaction 4: NAD(+) synthetase (glutamine-hydrolysing)
ATP + H2O + L-Gln + NAAD → AMP + L-Glu + NAD+ + PPi
Location: cytosol
Catalysed by: CEY00_Acc11301, NAD+ synthase (glutamine-hydrolyzing) activity (EC 6.3.5.1)
Where:
  L-Gln = L-glutamine zwitterion
  NAAD = deamido-NAD(2-)
  L-Glu = L-glutamate(1-)

Members (7): CEY00_Acc02618, CEY00_Acc05676, CEY00_Acc11301, CEY00_Acc22035, CEY00_Acc26779, CEY00_Acc30627, CEY00_Acc31208

Name of the pathway: NAD biosynthesis I (from aspartate)
Plant Reactome R-ACH-1119384

Parent pathway: Cofactor biosyntheses